Tetrahydrofolate interconversion in Oceanispirochaeta crateris

Class: One-carbon metabolism. Proteins placed by automatic annotation (unreviewed entries).

Member: glycine hydroxymethyltransferase (EC 2.1.2.1). Genes: glyA (EXM22_08475, A0A5C1QKL9)
  (6R)-5,10-methylene-5,6,7,8-tetrahydrofolate + glycine + H2O = (6S)-5,6,7,8-tetrahydrofolate + L-serine [RHEA:15481]
Member: methylenetetrahydrofolate dehydrogenase (NADP(+)) (EC 1.5.1.5); methenyltetrahydrofolate cyclohydrolase (EC 3.5.4.9). Genes: folD (EXM22_06685, A0A5C1QKH1)
  (6R)-5,10-methylene-5,6,7,8-tetrahydrofolate + NADP(+) = (6R)-5,10-methenyltetrahydrofolate + NADPH [RHEA:22812]
  (6R)-5,10-methenyltetrahydrofolate + H2O = (6R)-10-formyltetrahydrofolate + H(+) [RHEA:23700]
Other members. Genes: EXM22_17425 (A0A5C1QRS2)
